A KEGG organism pathway
Organism: Halorhodospira halochloris (Prokaryotes > Bacteria > other Gammaproteobacteria > Halorhodospira)
The steps and any description are KEGG's general ones. This genome's genes are matched to them by orthology.

## Reaction sequence 1
(1) Phosphoenolpyruvate + D-Erythrose 4-phosphate => 2-Dehydro-3-deoxy-D-arabino-heptonate 7-phosphate. Phosphoenolpyruvate + D-Erythrose 4-phosphate + H2O <=> 2-Dehydro-3-deoxy-D-arabino-heptonate 7-phosphate + Orthophosphate (R01826, EC 2.5.1.54). Catalysed by 3-deoxy-7-phosphoheptulonate synthase: aroF-1 (HH1059_24110).
(2) 2-Dehydro-3-deoxy-D-arabino-heptonate 7-phosphate => 3-Dehydroquinate. 2-Dehydro-3-deoxy-D-arabino-heptonate 7-phosphate <=> 3-Dehydroquinate + Orthophosphate (R03083, EC 4.2.3.4). Catalysed by 3-dehydroquinate synthase: aroB (HH1059_01960).
(3) 3-Dehydroquinate <=> 3-Dehydroshikimate. 3-Dehydroquinate <=> 3-Dehydroshikimate + H2O (R03084, EC 4.2.1.10). Catalysed by 3-dehydroquinate dehydratase II: aroQ1 (HH1059_01240).
(4) 3-Dehydroshikimate <=> Shikimate. Shikimate + NADP+ <=> 3-Dehydroshikimate + NADPH + H+ (R02413, EC 1.1.1.25). Catalysed by shikimate dehydrogenase: aroE (HH1059_24750).
(5) Shikimate => Shikimate 3-phosphate. ATP + Shikimate <=> ADP + Shikimate 3-phosphate (R02412, EC 2.7.1.71). Catalysed by shikimate kinase: aroK (HH1059_01970).
(6) Shikimate 3-phosphate <=> 5-O-(1-Carboxyvinyl)-3-phosphoshikimate. Phosphoenolpyruvate + Shikimate 3-phosphate <=> Orthophosphate + 5-O-(1-Carboxyvinyl)-3-phosphoshikimate (R03460, EC 2.5.1.19). Catalysed by 3-phosphoshikimate 1-carboxyvinyltransferase: HH1059_05680.
(7) 5-O-(1-Carboxyvinyl)-3-phosphoshikimate => Chorismate. 5-O-(1-Carboxyvinyl)-3-phosphoshikimate <=> Chorismate + Orthophosphate (R01714, EC 4.2.3.5). Catalysed by chorismate synthase: aroC (HH1059_10130).

## Reaction sequence 2
(1) Chorismate => Anthranilate. Chorismate + Ammonia <=> Anthranilate + Pyruvate + H2O (R00985, EC 4.1.3.27). Catalysed by anthranilate synthase component I: HH1059_18140; anthranilate synthase component II: trpG (HH1059_18130). Alternatively: Chorismate + L-Glutamine <=> Anthranilate + Pyruvate + L-Glutamate (R00986, EC 4.1.3.27). Catalysed by anthranilate synthase component I: HH1059_18140; anthranilate synthase component II: trpG.
(2) Anthranilate <=> N-(5-Phospho-D-ribosyl)anthranilate. N-(5-Phospho-D-ribosyl)anthranilate + Diphosphate <=> Anthranilate + 5-Phospho-alpha-D-ribose 1-diphosphate (R01073, EC 2.4.2.18). Catalysed by anthranilate phosphoribosyltransferase: trpD (HH1059_18120).
(3) N-(5-Phospho-D-ribosyl)anthranilate <=> 1-(2-Carboxyphenylamino)-1-deoxy-D-ribulose 5-phosphate (R03509, EC 5.3.1.24). Catalysed by phosphoribosylanthranilate isomerase: HH1059_10220.
(4) 1-(2-Carboxyphenylamino)-1-deoxy-D-ribulose 5-phosphate <=> Indoleglycerol phosphate. 1-(2-Carboxyphenylamino)-1-deoxy-D-ribulose 5-phosphate <=> Indoleglycerol phosphate + CO2 + H2O (R03508, EC 4.1.1.48). Catalysed by indole-3-glycerol phosphate synthase: trpC (HH1059_18110).
(5) Indoleglycerol phosphate <=> L-Tryptophan. L-Serine + Indoleglycerol phosphate <=> L-Tryptophan + D-Glyceraldehyde 3-phosphate + H2O (R02722, EC 4.2.1.20). Catalysed by tryptophan synthase alpha chain: trpA (HH1059_10240); tryptophan synthase beta chain: trpB_2 (HH1059_10230); tryptophan synthase beta chain: trpB_1 (HH1059_06030).

## Reaction sequence 3
(1) Chorismate <=> Prephenate (R01715, EC 5.4.99.5). Catalysed by chorismate mutase / prephenate dehydratase: pheA (HH1059_05650).
(2) Prephenate <=> 3-(4-Hydroxyphenyl)pyruvate. Prephenate + NAD+ <=> 3-(4-Hydroxyphenyl)pyruvate + CO2 + NADH + H+ (R01728, EC 1.3.1.12). Catalysed by prephenate dehydrogenase: HH1059_05670.
(3) 3-(4-Hydroxyphenyl)pyruvate <=> L-Tyrosine. L-Tyrosine + 2-Oxoglutarate <=> 3-(4-Hydroxyphenyl)pyruvate + L-Glutamate (R00734, EC 2.6.1.1, 2.6.1.9). Catalysed by aspartate aminotransferase: aspC (HH1059_05770); histidinol-phosphate aminotransferase: hisC2_1 (HH1059_05660), hisC2_2 (HH1059_18440).

## Further reactions
Prephenate => Phenylpyruvate. Prephenate <=> Phenylpyruvate + H2O + CO2 (R01373, EC 4.2.1.51). Catalysed by chorismate mutase / prephenate dehydratase: pheA.
Phenylpyruvate <=> L-Phenylalanine. L-Phenylalanine + 2-Oxoglutarate <=> Phenylpyruvate + L-Glutamate (R00694, EC 2.6.1.1, 2.6.1.9). Catalysed by aspartate aminotransferase: aspC; histidinol-phosphate aminotransferase: hisC2_1, hisC2_2.
L-Arogenate => L-Phenylalanine. L-Arogenate <=> L-Phenylalanine + H2O + CO2 (R00691, EC 4.2.1.51). Catalysed by chorismate mutase / prephenate dehydratase: pheA.
Indoleglycerol phosphate <=> Indole. Indoleglycerol phosphate <=> Indole + D-Glyceraldehyde 3-phosphate (R02340, EC 4.2.1.20). Catalysed by tryptophan synthase alpha chain: trpA; tryptophan synthase beta chain: trpB_2; tryptophan synthase beta chain: trpB_1.
Indole => L-Tryptophan. L-Serine + Indole <=> L-Tryptophan + H2O (R00674, EC 4.2.1.20). Catalysed by tryptophan synthase alpha chain: trpA; tryptophan synthase beta chain: trpB_2; tryptophan synthase beta chain: trpB_1.

This pathway is Phenylalanine, tyrosine and tryptophan biosynthesis - Halorhodospira halochloris.
KEGG pathway hhk00400
Class: Metabolism > Amino acid metabolism

## Modules complete in this genome
Shikimate pathway, phosphoenolpyruvate + erythrose-4P => chorismate (M00022)
Tryptophan biosynthesis, chorismate => tryptophan (M00023)
